Molybdopterin biosynthesis in Chlorobium limicola

Genome GCF_000020465.1 (Chlorobiota); 9 of 12 orthologous groups present.

- ModA, ABC-type molybdate transport system, periplasmic component (COG0725): CLIM_RS01930 (WP_041465629.1, 258 aa), CLIM_RS03400 (WP_012465639.1, 242 aa)
- ModB, ABC-type molybdate transport system, permease component (COG4149): CLIM_RS01920 (WP_012465346.1, 222 aa), CLIM_RS03395 (WP_012465638.1, 235 aa)
- MoaA, GTP 3',8-cyclase MoaA (COG2896; EC 4.1.99.22): CLIM_RS03385 (WP_012465636.1, 332 aa)
- MoaC, Molybdenum cofactor biosynthesis enzyme MoaC (COG0315; EC 4.6.1.17): CLIM_RS11595 (WP_012467197.1, 313 aa)
- MobA, Molybdopterin-guanine dinucleotide biosynthesis protein A (COG0746; EC 2.7.7.77): CLIM_RS11610 (WP_223294095.1, 382 aa)
- MobB, Molybdopterin-guanine dinucleotide biosynthesis adapter protein (COG1763): CLIM_RS11610 (WP_223294095.1, 382 aa)
- ThiF, Molybdopterin biosynthesis adenylyltransferase (COG0476; EC 2.7.7.80): CLIM_RS03345 (WP_012465627.1, 253 aa)
- MoeA, Molybdopterin Mo-transferase (COG0303; EC 2.10.1.1): CLIM_RS11590 (WP_012467196.1, 411 aa)
- MoaB, Molybdopterin adenylyltransferase MoaB/MogA (COG0521; EC 2.7.7.75): CLIM_RS11595 (WP_012467197.1, 313 aa)
Not found in this genome: ModC (COG4148), MoaE (COG0314), MoaD (COG1977)
